Protoheme biosynthesis in Croceibacter atlanticus HTCC2559

Class: Porphyrin-containing compound metabolism. Proteins placed by automatic annotation (unreviewed entries).

Sub-pathway: protoheme from protoporphyrin-IX
Step 1 of 1: protoporphyrin ferrochelatase (EC 4.98.1.1); coproporphyrin ferrochelatase (EC 4.99.1.9). Genes: hemH (CA2559_03660, A3U6F4)
  heme b + 2 H(+) = protoporphyrin IX + Fe(2+) [RHEA:22584]
  Fe-coproporphyrin III + 2 H(+) = coproporphyrin III + Fe(2+) [RHEA:49572]
